Amino acid metabolism > degradation > branched-chain amino acid > valine
Pisum sativum, MapMan bin assignment (PLAZA 5.0)

Identifier: 4.2.7.6
Parent bin: Amino acid metabolism > degradation > branched-chain amino acid
Child terms with annotated genes: Amino acid metabolism > degradation > branched-chain amino acid > valine > methylmalonate-semialdehyde dehydrogenase (2)

Amino acid metabolism > degradation > branched-chain amino acid > valine > methylmalonate-semialdehyde dehydrogenase (2):
- Psat1g214320
- Psat7g102040
